Nitrogen metabolism - Candidatus Pelagibacter sp. IMCC9063
KEGG pathway pel00910
Organism: Candidatus Pelagibacter sp. IMCC9063 (Prokaryotes > Bacteria > Alphaproteobacteria > Pelagibacter)
The steps and any description are KEGG's general ones. This genome's genes are matched to them by orthology.
Class: Metabolism > Energy metabolism

[Reactions]
- Ammonia => L-Glutamine. ATP + L-Glutamate + Ammonia <=> ADP + Orthophosphate + L-Glutamine (R00253, EC 6.3.1.2). Catalysed by glutamine synthetase: SAR11G3_01248.
- L-Glutamate <=> Ammonia. L-Glutamate + NADP+ + H2O <=> 2-Oxoglutarate + Ammonia + NADPH + H+ (R00248, EC 1.4.1.13). Catalysed by glutamate synthase (NADPH) large chain: SAR11G3_00603; glutamate synthase (NADPH) small chain: SAR11G3_00602.
- L-Glutamine => L-Glutamate. 2 L-Glutamate + NADP+ <=> L-Glutamine + 2-Oxoglutarate + NADPH + H+ (R00114, EC 1.4.1.13). Catalysed by glutamate synthase (NADPH) large chain: SAR11G3_00603; glutamate synthase (NADPH) small chain: SAR11G3_00602.
